Organism: Escherichia coli IHE3034
Category: Metabolite Pathway / Metabolic

## Reactions among these elements
1. GDP-L-fucose + NADP <=> GDP-4-Dehydro-6-deoxy-D-mannose + NADPH; catalyst: GDP-L-fucose synthase
2. Uridine diphosphate glucose => Uridine diphosphategalactose; catalyst: galactose-1-phosphate uridylyltransferase, Galactose-1-phosphate uridylyltransferase
3. α-D-Mannose 6-phosphate <=> α-D-Mannose 1-phosphate; catalyst: phosphomannomutase
4. α-D-Mannose 1-phosphate + Guanosine triphosphate + Hydrogen Ion => Guanosine diphosphate mannose + Pyrophosphate; catalyst: mannose-1-phosphate guanylyltransferase
5. Guanosine diphosphate mannose => Water + GDP-4-Dehydro-6-deoxy-D-mannose; catalyst: GDP-mannose 4,6-dehydratase
6. α-D-Mannose 6-phosphate => Fructose 6-phosphate; catalyst: mannose-6-phosphate isomerase
7. Fructose 6-phosphate <=> Glucose 6-phosphate; catalyst: Glucose-6-phosphate isomerase
8. β-D-Glucose 6-phosphate <=> Glucose 6-phosphate; catalyst: Glucose-6-phosphate isomerase, glucose-6-phosphate isomerase
9. β-D-Glucose 6-phosphate <=> Fructose 6-phosphate; catalyst: Glucose-6-phosphate isomerase

## Proteins
Phosphomannomutase; Mannose-1-phosphate guanylyltransferase; GDP-mannose 4,6-dehydratase; GDP-L-fucose synthase; Phosphoglucomutase-1; UTP--glucose-1-phosphate uridylyltransferase_; Galactose-1-phosphate uridylyltransferase; Glucose-6-phosphate isomerase; Mannose-6-phosphate isomerase; Phosphocarrier protein HPr; Mannose permease IID component; Mannose permease IIC component; PTS system mannose-specific EIIAB component; PTS system glucose-specific EIICB component; Glucose-specific phosphotransferase enzyme IIA component; ManC; Pgi

## Genes in the diagram
ptsH, manZ, manY, manX

## Compounds and other labels in the diagram
D-Fructose; Fructose 6-phosphate; GDP-4-Dehydro-6-deoxy-D-mannose; GDP-L-fucose; Glucose 6-phosphate; Guanosine diphosphate mannose; Guanosine triphosphate; Hydrogen Ion; NAD; NADH; NADP; NADPH; Pyrophosphate; Uridine diphosphategalactose; Uridine diphosphate glucose; Uridine diphosphate glucuronic acid; Uridine triphosphate; Water; α-D-glucose-1-phosphate; α-D-mannose; α-D-mannose 1-phosphate; α-D-Mannose 6-phosphate; β-D-Glucose; β-D-Glucose 6-phosphate

## Description
The colonic acid building blocks biosynthesis starts with a Beta-D-Glucose undergoing a transport reaction mediated by a glucose PTS permease. The permease phosphorylates the Beta-D-Glucose, producing a Beta-D-Glucose 6-phosphate. This compound can either change to an Alpha-D-Glucose 6-phosphate spontaneously or into a fructose 6-phosphate through a glucose-6-phosphate isomerase. The latter compound can also be present in E.coli through the interaction of D-fructose and a mannose PTS permease which phosphorylate the D-fructose. Fructose 6-phosphate interacts in a reversible reaction with mannose-6-phosphate isomerase in order to produce a Alpha-D-mannose 6-phosphate. This compound can also be present in E.coli through the interaction of Alpha-D-mannose and a mannose PTS permease which phosphorylates the alpha-D-mannose. Alpha-D-mannose 6-phosphate interacts in a reversible reaction with a phosphomannomutase to produce a alpha-D-mannose 1-phosphate. This compound in turn with a hydrogen ion and gtp undergoes a reaction with a mannose-1-phosphate guanylyltransferase, releasing a pyrophosphate and producing a guanosine diphosphate mannose. Guanosine diphosphate mannose interacts with gdp-mannose 4,6-dehydratase releasing a water, and gdp-4-dehydro-6-deoxy-D-mannose. This compound in turn with hydrogen ion and NADPH interact with GDP-L-fucose synthase releasing NADP and producing a GDP-L-fucose. The Alpha-D-Glucose 6-phosphate interacts in a reversible reaction with phosphoglucomutase-1 to produce a alpha-D-glucose 1-phosphate. This in turn with UTP and hydrogen ion interact with UTP--glucose-1-phosphate uridyleltransferase releasing a pyrophosphate and UDP-glucose. UDP-glucose can either interact with galactose-1-phosphate uridylyltransferase to produce a UDP-galactose or in turn with NAD and water interact with UDP-glucose 6-dehydrogenase releasing a NADH and a hydrogen ion and producing a UDP-glucuronate. GDP-L-fucose, UDP-glucose, UDP-galactose and UDP-glucuronate are sugars that need to be activated in the form of nucleotide sugar prior to their assembly into colanic acid, also known as M antigen. Colanic acid is an extracellular polysaccharide which has been linked to a cluster of 19 genes(wca).

## References
PMID 7815923, PMID 8759852, PMID 9097040, PMID 9278503, PMID 1530890, PMID 14702039

Pathway: Colanic Acid Building Blocks Biosynthesis (SMP0445804)